One subsystem of EMBL GEMs Vibrio anguillarum 775, a genome-scale metabolic model of Vibrio anguillarum 775: 21 reactions and 21 genes.
The model file names no subsystems; reactions are grouped by the subsystem or pathway that their identifiers have in BiGG, VMH, KEGG or MetaCyc, so a group may be only a fragment of its pathway.

- L-Aspartate + Carbamoyl phosphate => N-Carbamoyl-L-aspartate + H+ + Phosphate in the cytosol. Aspartate carbamoyltransferase (EC 2.1.3.2), encoded by WP_013855987.1 or (pyrI [WP_010318833_1] and WP_013855987.1) or (WP_013855824.1 and WP_013855987.1).
- (S)-Dihydroorotate + H2O <=> N-Carbamoyl-L-aspartate + H+ in the cytosol. Dihydroorotase (EC 3.5.2.3), encoded by WP_013868048.1.
- ATP + L-Glutamine + H2O + UTP => ADP + CTP + L-Glutamate + 2 H+ + Phosphate in the cytosol. CTP synthase (glutamine) (EC 6.3.4.2), encoded by pyrG [WP_013856040_1].
- (S)-Dihydroorotate + Ubiquinone-8 => Orotate + Ubiquinol-8 in the cytosol. Dihydoorotic acid dehydrogenase (quinone8), encoded by pyrD [WP_013856910_1].
- Orotidine 5'-phosphate + Diphosphate <=> Orotate + 5-Phospho-alpha-D-ribose 1-diphosphate in the cytosol. Orotate phosphoribosyltransferase (EC 2.4.2.10), encoded by pyrE [WP_013855722_1].
- L-Glutamine + H2O + 5-Phospho-alpha-D-ribose 1-diphosphate => L-Glutamate + Diphosphate + 5-Phospho-beta-D-ribosylamine in the cytosol. Glutamine phosphoribosyldiphosphate amidotransferase (EC 2.4.2.14), encoded by purF [WP_013857289_1].
- ATP + Glycine + 5-Phospho-beta-D-ribosylamine <=> ADP + N1-(5-Phospho-D-ribosyl)glycinamide + H+ + Phosphate in the cytosol. Phosphoribosylglycinamide synthase (EC 6.3.4.13), encoded by WP_013855802.1.
- 10-Formyltetrahydrofolate + N1-(5-Phospho-D-ribosyl)glycinamide <=> N2-Formyl-N1-(5-phospho-D-ribosyl)glycinamide + H+ + 5,6,7,8-Tetrahydrofolate in the cytosol. Phosphoribosylglycinamide formyltransferase (EC 2.1.2.2), encoded by purN [WP_013856233_1].
- ATP + N2-Formyl-N1-(5-phospho-D-ribosyl)glycinamide + L-Glutamine + H2O => ADP + 2-(Formamido)-N1-(5-phospho-D-ribosyl)acetamidine + L-Glutamate + H+ + Phosphate in the cytosol. Phosphoribosylformylglycinamidine synthase (EC 6.3.5.3), encoded by WP_040122953.1.
- ATP + 2-(Formamido)-N1-(5-phospho-D-ribosyl)acetamidine => ADP + 5-amino-1-(5-phospho-D-ribosyl)imidazole + 2 H+ + Phosphate in the cytosol. Phosphoribosylaminoimidazole synthase (EC 6.3.3.1), encoded by WP_041769116.1.
- 10-Formyltetrahydrofolate + 5-Amino-1-(5-Phospho-D-ribosyl)imidazole-4-carboxamide <=> 5-Formamido-1-(5-phospho-D-ribosyl)imidazole-4-carboxamide + 5,6,7,8-Tetrahydrofolate in the cytosol. Phosphoribosylaminoimidazolecarboxamide formyltransferase (EC 2.1.2.3), no gene assigned.
- ATP + Formate + N1-(5-Phospho-D-ribosyl)glycinamide => ADP + N2-Formyl-N1-(5-phospho-D-ribosyl)glycinamide + H+ + Phosphate in the cytosol. GAR transformylase-T (EC 2.1.2.-), encoded by WP_013856626.1.
- (S)-Dihydroorotate + Menaquinone 8 => Menaquinol 8 + Orotate in the cytosol. Dihydroorotic acid (menaquinone-8), encoded by pyrD [WP_013856910_1].
- H+ + Orotidine 5'-phosphate => CO2 + UMP in the cytosol. Orotidine-5'-phosphate decarboxylase (EC 4.1.1.23), encoded by WP_038148378.1.
- 5-amino-1-(5-phospho-D-ribosyl)imidazole-4-carboxylate + L-Aspartate + ATP => (S)-2-[5-Amino-1-(5-phospho-D-ribosyl)imidazole-4-carboxamido]succinate + ADP + H+ + Phosphate in the cytosol. Phosphoribosylaminoimidazolesuccinocarboxamide synthase (EC 6.3.2.6), encoded by WP_013857122.1.
- (S)-2-[5-Amino-1-(5-phospho-D-ribosyl)imidazole-4-carboxamido]succinate <=> 5-Amino-1-(5-Phospho-D-ribosyl)imidazole-4-carboxamide + Fumarate in the cytosol. Adenylosuccinate lyase (EC 4.3.2.2), encoded by purB [WP_013857106_1].
- N6-(1,2-Dicarboxyethyl)-AMP <=> AMP + Fumarate in the cytosol. Adenylsuccinate lyase (EC 4.3.2.2), encoded by purB [WP_013857106_1].
- L-Aspartate + GTP + IMP => N6-(1,2-Dicarboxyethyl)-AMP + GDP + 2 H+ + Phosphate in the cytosol. Adenylosuccinate synthase (EC 6.3.4.4), encoded by DD616_RS05705 [WP_013855915_1].
- GMP + 2 H+ + NADPH => IMP + NADP+ + Ammonium in the cytosol. GMP reductase (EC 1.7.1.7), encoded by WP_013868034.1.
- H2O + IMP + NAD+ => H+ + NADH + Xanthosine 5'-phosphate in the cytosol. IMP dehydrogenase (EC 1.1.1.205), encoded by WP_013856816.1 or guaB [WP_026028100_1].
- ATP + L-Glutamine + H2O + Xanthosine 5'-phosphate => AMP + L-Glutamate + GMP + 2 H+ + Diphosphate in the cytosol. GMP synthase (EC 6.3.5.2), encoded by WP_013857484.1.

Subsystem: Purine and Pyrimidine Biosynthesis